Menaquinone biosynthesis in Saccharomonospora glauca K62

Class: Quinol/quinone metabolism. Proteins placed by automatic annotation (unreviewed entries).

Sub-pathway: menaquinol from 1,4-dihydroxy-2-naphthoate
Step 1 of 2: 1,4-dihydroxy-2-naphthoate polyprenyltransferase (EC 2.5.1.74). Genes: menA (SacglDRAFT_00355, I1CX86)
  an all-trans-polyprenyl diphosphate + 1,4-dihydroxy-2-naphthoate + H(+) = a 2-demethylmenaquinol + CO2 + diphosphate [RHEA:26478]
Step 2 of 2: demethylmenaquinone methyltransferase (EC 2.1.1.163). Genes: menG (SacglDRAFT_00362, I1CX93)
  a 2-demethylmenaquinol + S-adenosyl-L-methionine = a menaquinol + S-adenosyl-L-homocysteine + H(+) [RHEA:42640]

Not placed at a step:
Member: o-succinylbenzoate synthase (EC 4.2.1.113). Genes: menC (SacglDRAFT_02831, I1D442)
  (1R,6R)-6-hydroxy-2-succinyl-cyclohexa-2,4-diene-1-carboxylate = 2-succinylbenzoate + H2O [RHEA:10196]
Member: 2-succinyl-5-enolpyruvyl-6-hydroxy-3-cyclohexene-1-carboxylic-acid synthase (EC 2.2.1.9). Genes: menD (SacglDRAFT_00359, I1CX90)
  isochorismate + 2-oxoglutarate + H(+) = 5-enolpyruvoyl-6-hydroxy-2-succinyl-cyclohex-3-ene-1-carboxylate + CO2 [RHEA:25593]
Member: 1,4-dihydroxy-2-naphthoyl-CoA synthase (EC 4.1.3.36). Genes: menB (SacglDRAFT_00358, I1CX89)
  2-succinylbenzoyl-CoA + H(+) = 1,4-dihydroxy-2-naphthoyl-CoA + H2O [RHEA:26562]
